Chromatin organization

Organism: Xenopus tropicalis
Source: Reactome R-XTR-4839726; GO: chromatin organization (GO:0006325)

Inferred computationally, by protein orthology, from the curated human pathway; names of forms and residue numbers follow that pathway's proteins.

Contains the pathways:
- Chromatin modifying enzymes
- ATP-dependent chromatin remodelers

Evidence (PubMed): 9305837, 27346641, 33257899, 26745824, 15598472, 21332355, 33711345, 21342762

Genes (sub-pathways included) (132): LOC100485548, LOC100486672, LOC100486870, LOC100487067, LOC100487632, LOC100498553, LOC116407737, LOC116411633, LOC116411635, actg1, actl6a, actl6b, arid1b, arid4a, arid4b, atf7ip, bcl11a, bcl11b, bcl7b, bcl7c, bicra, bicral, brd9, brms1, brwd1, ccnd1, cdc73, cdk2ap1, cdk4, chd1, chd2, chd5, chd7, cherp, ctr9, dhx15, dnmt3a, dpf1, ep300, gatad2a, gatad2b, h2ac13, h2ac17, h2ax.2, h2bc11, h2bc21, h4c3, hat1, hcfc1, hdac1, hdac10, hdac2, hdac3, hdac8, hmg20b, ikzf2, jmjd6, kansl1, kansl2, kansl3, kat8, kdm1a, kmt5a, kmt5b, kmt5c, leo1, mbd3, mcrs1, msl1, msl2, msl3, mta1, mta2, nr2c2, padi2, paf1, phf20, phf5a, phf6, phf8, prmt1, prmt3, prmt5, puf60, rbbp4, rbbp7, rbm17, rcor1, rest, rps2, sap18, sap30, sap30l, setdb1, sf3a1, sf3a2, sf3a3, sf3b1, sf3b2, sf3b3, sf3b4, sf3b5, skic8, smarca2, smarca4, smarcb1, smarcc2, smarcd1, smarcd2, smarce1, smndc1, snrpb, snrpb2, snrpd1, snrpd2, snrpf, snrpg, ss18, ss18l1, ssrp1, suds3, supt16h, tbl1x, tbl1xr1, tcf19, u2surp, wdr5, wdr77, znf532, znf592, znf687, znf827